Pyruvate metabolism in Corynebacterium haematomassiliense
Subsystem of 2754726.3 (emmamglass/ProbioticsAndWomensHealth), a genome-scale metabolic model of Corynebacterium haematomassiliense. It holds 10 reactions and 13 genes.
The model file names no subsystems; reactions are grouped by the subsystem or pathway that their identifiers have in BiGG, VMH, KEGG or MetaCyc, so a group may be only a fragment of its pathway.
Gene identifiers with a prefix, such as cuv:CUREI_07420, appear to be sequence matches in KEGG and can belong to other species.

reaction | equation | compartment | EC | gene rule | PMID
(S)-Malate:(acceptor) oxidoreductase | FAD + L-Malate <=> Oxaloacetate + FADH2 | cytosol | 1.1.5.4 | cuv:CUREI_07420 | -
Oxaloacetate Carboxy-Lyase (Pyruvate-Forming) | Oxaloacetate + H+ => CO2 + Pyruvate | cytosol | 1.1.1.38, 1.1.1.40, 4.1.1.112 | cuv:CUREI_02830 | -
NTP:pyruvate O2-phosphotransferase | NTP + Pyruvate <=> NDP + Phosphoenolpyruvate + H+ | cytosol | 2.7.1.40 | cuv:CUREI_07690 | -
Pyruvate Formate Lyase | CoA + Pyruvate <=> Acetyl-CoA + Formate | cytosol | 2.3.1.54 | cuv:CUREI_06005 or cuv:CUREI_06000 | -
Acetyl-CoA hydrolase | H2O + Acetyl-CoA => CoA + Acetate + H+ | cytosol | 3.1.2.1 | aex:Astex_0115 | -
Pyruvate:Ubiquinone Oxidoreductase | Ferricytochrome b1 + H2O + Pyruvate <=> Ferrocytochrome b1 + CO2 + Acetate + 2 H+ | cytosol | 1.2.5.1 | cuv:CUREI_10115 | -
Glyoxalase Ii | (R)-S-Lactoylglutathione + H2O <=> GSH + D-Lactate + H+ | cytosol | 3.1.2.6 | cuv:CUREI_06705 or haxi:HAALTHF_35130n or cthd:CDO33_05340 | -
(R)-S-Lactoylglutathione methylglyoxal-lyase (isomerizing) | (R)-S-Lactoylglutathione <=> GSH + 2-Oxopropanal | cytosol | 4.4.1.5 | rtn:A6122_0786 | -
(R)-Lactate Hydro-Lyase | 2-Oxopropanal + H2O => H+ + D-Lactate | cytosol | 4.2.1.130 | amyc:CU254_23335 | -
Acylphosphatase | H2O + Acetylphosphate => Acetate + Phosphate + H+ | cytosol | 3.6.1.7 | cuv:CUREI_07595 | -